Organism: Caldanaerobacter subterraneus sub tengcongensis MB4, genome GCF_000007085.1 (Clostridia); 1 of 9 orthologous groups of one pathway present.

- AarF, Probable protein kinase of UbiI (COG0661): TTE_RS05660 (WP_011025524.1, 555 aa), TTE_RS08830 (WP_004401600.1, 558 aa)
Not found in this genome: UbiC (COG3161), UbiA (COG0382), UbiD (COG0043), UbiX (COG0163), UbiH (COG0654), UbiG (COG2227), COQ7 (COG2941), COQ4 (COG5031)

Pathway or system: Ubiquinone biosynthesis.
